A KEGG organism pathway
Organism: Pediculus humanus corporis (human body louse) (Eukaryotes > Animals > Insects > other Insecta)
Genes are placed on KEGG's reference pathway by orthology. The organism may not use every step.

## Genes
- Phum_PHUM061490: dynein heavy chain, cytosolic, putative [K10413]
- Phum_PHUM275890: dynein beta chain, ciliary, putative [K10414]
- Phum_PHUM004610: dynein intermediate chain, cytosolic, putative [K10415]
- Phum_PHUM250150: Cytoplasmic dynein 1 light intermediate chain, putative [K10416]
- Phum_PHUM401820: hypothetical protein [K10417]
- Phum_PHUM551150: dynein light chain 2B, cytoplasmic, putative [K10419]
- Phum_PHUM613210: dynein light chain Tctex-type, putative [K10420]
- Phum_PHUM219260: dynein light chain Tctex-type, putative [K10420]
- Phum_PHUM122260: dynein light chain Tctex-type, putative [K10420]
- Phum_PHUM507420: ciliary dynein heavy chain, putative [K10408]
- Phum_PHUM397810: dynein-1-alpha heavy chain, flagellar inner arm I1 complex, putative [K10408]
- Phum_PHUM285280: ciliary dynein heavy chain, putative [K10408]
- Phum_PHUM380530: ciliary dynein heavy chain, putative [K10408]
- Phum_PHUM561990: dynein heavy chain, cytosolic, putative [K10408]
- Phum_PHUM247970: ciliary dynein heavy chain, putative [K10408]
- Phum_PHUM402310: dynein heavy chain, cytosolic, putative [K10408]
- Phum_PHUM060630: dynein heavy chain, cytosolic, putative [K10408]
- Phum_PHUM292900: ciliary dynein heavy chain, putative [K10408]
- Phum_PHUM327760: dynein beta chain, ciliary, putative [K10408]
- Phum_PHUM202060: dynein beta chain, ciliary, putative [K10408]
- Phum_PHUM591980: dynein intermediate chain 2, ciliary, putative [K10409]
- Phum_PHUM591990: dynein intermediate chain 1, axonemal, putative [K10409]
- Phum_PHUM233540: dynein intermediate chain 3, ciliary, putative [K11143]
- Phum_PHUM541500: dynein intermediate chain 3, ciliary, putative [K11143]
- Phum_PHUM459050: testis development protein nyd-sp29, putative [K24722]
- Phum_PHUM291630: dynein intermediate chain 1, axonemal, putative [K24723]
- Phum_PHUM580070: 33 kDa inner dynein arm light chain, axonemal, putative [K10410]
- Phum_PHUM616980: dynein light chain, putative [K10411]
- Phum_PHUM570520: dynein light chain, putative [K10411]
- Phum_PHUM285760: dynein light chain 4, axonemal, putative [K10412]
- Phum_PHUM050910: 150 kDa dynein-associated polypeptide, putative [K04648]
- Phum_PHUM169880: dynactin subunit, putative [K10424]
- Phum_PHUM534860: dynactin subunit, putative [K10425]
- Phum_PHUM221160: dynactin subunit, putative [K10426]
- Phum_PHUM101570: dynactin subunit, putative [K10427]
- Phum_PHUM388660: dynactin subunit, putative [K10428]
- Phum_PHUM515240: alpha-centractin, putative [K16575]
- Phum_PHUM252210: hypothetical protein [K16576]
- Phum_PHUM596730: F-actin capping protein subunit alpha, putative [K10364]
- Phum_PHUM126830: F-actin capping protein subunit beta, putative [K10365]
- Phum_PHUM587760: paramyosin, putative [K16756]
- Phum_PHUM293050: hypothetical protein [K16536]
- Phum_PHUM304110: tubulin alpha-3 chain, putative [K07374]
- Phum_PHUM238340: tubulin alpha chain, putative [K07374]
- Phum_PHUM580860: tubulin alpha-1 chain, putative [K07374]
- Phum_PHUM515590: tubulin alpha-1 chain, putative [K07374]
- Phum_PHUM504470: hypothetical protein [K07374]
- Phum_PHUM420710: tubulin alpha-1 chain [K07374]
- Phum_PHUM172580: tubulin alpha-1 chain, putative [K07374]
- Phum_PHUM037830: tubulin beta-3 chain, putative [K07375]
- Phum_PHUM244070: tubulin beta-1 chain [K07375]
- Phum_PHUM003090: tubulin beta chain, putative [K07375]
- Phum_PHUM373360: tubulin beta-2 chain, putative [K07375]
- Phum_PHUM130950: tubulin beta chain, putative [K07375]
- Phum_PHUM131840: tubulin beta chain, putative [K07375]
- Phum_PHUM131850: tubulin beta-2 chain, putative [K07375]
- Phum_PHUM611170: tubulin beta-1 chain, putative [K07375]
- Phum_PHUM087820: tubulin gamma-1 chain, putative [K10389]
- Phum_PHUM578890: Kinesin heavy chain, putative [K10396; EC 5.6.1.3]
- Phum_PHUM287490: Kinesin light chain, putative [K10407]
- Phum_PHUM360450: kif-3, putative [K10394]
- Phum_PHUM191340: kif-3, putative [K20196]
- Phum_PHUM250160: Kinesin-associated protein, putative [K25388]
- Phum_PHUM499300: Osmotic avoidance abnormal protein, putative [K20198]
- Phum_PHUM352030: kif1, putative [K10392]
- Phum_PHUM486760: hypothetical protein [K17914]
- Phum_PHUM502730: hypothetical protein [K17914]
- Phum_PHUM249670: hypothetical protein [K17915]
- Phum_PHUM063460: Chromosome-associated kinesin KIF4A, putative [K10395]
- Phum_PHUM378710: kif21, putative [K24185]
- Phum_PHUM434560: kinesin eg-5, putative [K10398]
- Phum_PHUM600400: rabkinesin-6, putative [K10402]
- Phum_PHUM505210: hypothetical protein [K17387]
- Phum_PHUM235430: hypothetical protein [K26157]
- Phum_PHUM010880: krp3, putative [K10397]
- Phum_PHUM610170: hypothetical protein [K10404]
- Phum_PHUM354900: Kinesin-II 85 kDa subunit, putative [K10399]
- Phum_PHUM378330: kif-2, putative [K10393]
- Phum_PHUM127680: protein claret segregational, putative [K10405; EC 5.6.1.4]
- Phum_PHUM104070: myosin Ib, putative [K10356]
- Phum_PHUM170180: myosin IA, putative [K10356]
- Phum_PHUM225150: myosin Ie, putative [K10356]
- Phum_PHUM151320: Neither inactivation nor afterpotential protein C, putative [K08834; EC 2.7.11.1]
- Phum_PHUM202910: myosin IIIB, putative [K08834; EC 2.7.11.1]
- Phum_PHUM245890: myosin IIIB, putative [K10357]
- Phum_PHUM047290: myosin-5A, putative [K10357]
- Phum_PHUM441190: myosin heavy chain 95F, putative [K10358]
- Phum_PHUM462860: myosin VII, putative [K10359]
- Phum_PHUM430580: myosin XV, putative [K10361]
- Phum_PHUM607810: myosin-18A, putative [K10362]
- Phum_PHUM098460: myosin-9, putative [K17751]
- Phum_PHUM344210: myosin-9, putative [K10352]
- Phum_PHUM172560: myosin-2 essential light chain, putative [K12751]
- Phum_PHUM538960: myosin regulatory light chain, nonmuscle, putative [K12757]
- Phum_PHUM430440: Actin-5C [K05692]
- Phum_PHUM123120: Troponin T, putative [K12046]
- Phum_PHUM503610: Troponin I, putative [K12044]
- Phum_PHUM400120: Tropomyosin-2, putative [K10373]
- Phum_PHUM400340: Tropomyosin-2, putative [K10373]

This pathway is Motor proteins - Pediculus humanus corporis (human body louse).
KEGG pathway phu04814
Class: Cellular Processes > Cell motility
